A KEGG organism pathway
Organism: Cyanobacterium aponinum (Prokaryotes > Bacteria > Cyanobacteriota > Cyanobacterium)
Derived from the reference map by orthology, which does not show that the pathway is active here.

[Reactions]
  UDP-N-acetyl-alpha-D-glucosamine => UDP-3-O-(3-hydroxytetradecanoyl)-N-acetylglucosamine. (3R)-3-Hydroxytetradecanoyl-[acyl-carrier protein] + UDP-N-acetyl-alpha-D-glucosamine <=> Acyl-carrier protein + UDP-3-O-(3-hydroxytetradecanoyl)-N-acetylglucosamine (R04567, EC 2.3.1.129). Catalysed by UDP-N-acetylglucosamine acyltransferase: Cyan10605_0730.
  UDP-3-O-(3-hydroxytetradecanoyl)-N-acetylglucosamine => UDP-3-O-(3-hydroxytetradecanoyl)-D-glucosamine. UDP-3-O-(3-hydroxytetradecanoyl)-N-acetylglucosamine + H2O <=> UDP-3-O-(3-hydroxytetradecanoyl)-D-glucosamine + Acetate (R04587, EC 3.5.1.108). Catalysed by UDP-3-O-[3-hydroxymyristoyl] N-acetylglucosamine deacetylase: Cyan10605_0789.
  UDP-3-O-(3-hydroxytetradecanoyl)-D-glucosamine => UDP-2,3-bis(3-hydroxytetradecanoyl)glucosamine. UDP-3-O-(3-hydroxytetradecanoyl)-D-glucosamine + (3R)-3-Hydroxytetradecanoyl-[acyl-carrier protein] <=> UDP-2,3-bis(3-hydroxytetradecanoyl)glucosamine + Acyl-carrier protein (R04550, EC 2.3.1.191). Catalysed by UDP-3-O-[3-hydroxymyristoyl] glucosamine N-acyltransferase: Cyan10605_3414.
  UDP-2,3-bis(3-hydroxytetradecanoyl)glucosamine + Lipid X => Lipid A disaccharide. UDP-2,3-bis(3-hydroxytetradecanoyl)glucosamine + Lipid X <=> UDP + Lipid A disaccharide (R04606, EC 2.4.1.182). Catalysed by lipid-A-disaccharide synthase: Cyan10605_2780.

This pathway is Lipopolysaccharide biosynthesis - Cyanobacterium aponinum.
KEGG pathway can00540
Class: Metabolism > Glycan biosynthesis and metabolism
